7,8-dihydroneopterin triphosphate biosynthesis in Paracoccus alkanivorans

Class: Cofactor biosynthesis. Proteins placed by automatic annotation (unreviewed entries).

Sub-pathway: 7,8-dihydroneopterin triphosphate from GTP
Step 1 of 1: GTP cyclohydrolase I (EC 3.5.4.16). Genes: folE2 (C9E81_03910, A0A3M0MJD3)
  GTP + H2O = 7,8-dihydroneopterin 3'-triphosphate + formate + H(+) [RHEA:17473]
